# Methane metabolism - Uruburuella suis
KEGG pathway usu00680
Organism: Uruburuella suis (Prokaryotes > Bacteria > Betaproteobacteria > Uruburuella)
Projected from a reference pathway through KEGG orthologs, so not all of it need apply to this organism.
Class: Metabolism > Energy metabolism

Methane is metabolized principally by methanotrophs and methanogens in the global carbon cycle. Methanotrophs consume methane as the only source of carbon, while methanogens produce methane as a metabolic byproduct. Methylotrophs, which are microorganisms that can obtain energy for growth by oxidizing one-carbon compounds, such as methanol and methane, are situated between methanotrophs and methanogens. Methanogens can obtain energy for growth by converting a limited number of substrates to methane under anaerobic conditions. Three types of methanogenic pathways are known: CO2 to methane, methanol to methane, and acetate to methane. Methanogens use 2-mercaptoethanesulfonate (CoM; coenzyme M) as the terminal methyl carrier in methanogenesis and have four enzymes for CoM biosynthesis. Coenzyme B-Coenzyme M heterodisulfide reductase (Hdr), requiring for the final reaction steps of methanogenic pathway, is divided into two types: cytoplasmic HdrABC in most methanogens and membrane-bound HdrED in Methanosarcina species. In methanotrophs and methyltrophs methane is oxidized to form formaldehyde, which is at the diverging point for further oxidation to CO2 for energy source and assimilation for biosynthesis. There are three pathways that convert formaldehyde to C2 or C3 compounds: serine pathway, ribulose monophosphate pathway, and xylulose monophosphate pathway. The first two pathways are found in prokaryotes and the third is found in yeast. As a special case of methylotrophs, various amines can be used as carbon sources in trimethylamine metabolism.

Formaldehyde assimilation, serine pathway (module M00346, partly present):
Step 1: Glycine => L-Serine. 5,10-Methylenetetrahydrofolate + Glycine + H2O <=> Tetrahydrofolate + L-Serine (R00945, EC 2.1.2.1). Catalysed by glycine hydroxymethyltransferase: LVJ78_06430.
Step 2: L-Serine => Hydroxypyruvate. Reaction R00588. No gene is listed for this step.
Step 3: Hydroxypyruvate => D-Glycerate. D-Glycerate + NAD+ <=> Hydroxypyruvate + NADH + H+ (R01388, EC 1.1.1.29). Catalysed by glycerate dehydrogenase: LVJ78_00215.
Step 4: D-Glycerate => 2-Phospho-D-glycerate. Reaction R08572. No gene is listed for this step.
Step 5: 2-Phospho-D-glycerate <=> Phosphoenolpyruvate. 2-Phospho-D-glycerate <=> Phosphoenolpyruvate + H2O (R00658, EC 4.2.1.11). Catalysed by enolase 1/2/3: eno (LVJ78_07755).
Step 6: Phosphoenolpyruvate => Oxaloacetate. Orthophosphate + Oxaloacetate <=> H2O + Phosphoenolpyruvate + CO2 (R00345, EC 4.1.1.31). Catalysed by phosphoenolpyruvate carboxylase: ppc (LVJ78_10980).
Step 7: Oxaloacetate => (S)-Malate. (S)-Malate + NAD+ <=> Oxaloacetate + NADH + H+ (R00342, EC 1.1.1.37). Catalysed by malate dehydrogenase: LVJ78_09530.
Step 8: (S)-Malate => L-Malyl-CoA. Reaction R01256. No gene is listed for this step.
Step 9: L-Malyl-CoA => Glyoxylate. Reaction R00473. No gene is listed for this step.
Step 10: Glyoxylate => Glycine. Reaction R00588. No gene is listed for this step.

Serine biosynthesis, glycerate-3P => serine (module M00020, partly present):
Step 1: 3-Phospho-D-glycerate => 3-Phosphonooxypyruvate. Reaction R01513. No gene is listed for this step.
Step 2: 3-Phosphonooxypyruvate => O-Phospho-L-serine. O-Phospho-L-serine + 2-Oxoglutarate <=> 3-Phosphonooxypyruvate + L-Glutamate (R04173, EC 2.6.1.52). Catalysed by phosphoserine aminotransferase: serC (LVJ78_02550).
Step 3: O-Phospho-L-serine => L-Serine. O-Phospho-L-serine + H2O <=> L-Serine + Orthophosphate (R00582, EC 3.1.3.3). Catalysed by phosphoserine phosphatase: serB (LVJ78_04440).

Formaldehyde assimilation, xylulose monophosphate pathway (module M00344, partly present):
Step 1: Formaldehyde => Glycerone. Reaction R01440. No gene is listed for this step.
Step 2: Glycerone => Glycerone phosphate. Reaction R01011. No gene is listed for this step.
Step 3: Glycerone phosphate <=> D-Fructose 1,6-bisphosphate. D-Fructose 1,6-bisphosphate <=> Glycerone phosphate + D-Glyceraldehyde 3-phosphate (R01068, EC 4.1.2.13). Catalysed by fructose-bisphosphate aldolase, class II: fba (LVJ78_11205).
Step 4: D-Fructose 1,6-bisphosphate => D-Fructose 6-phosphate. D-Fructose 1,6-bisphosphate + H2O <=> D-Fructose 6-phosphate + Orthophosphate (R00762, EC 3.1.3.11). Catalysed by fructose-1,6-bisphosphatase I: LVJ78_06980.

Further reactions:
* Acetate <=> Acetyl phosphate. ATP + Acetate <=> ADP + Acetyl phosphate (R00315, EC 2.7.2.1). Catalysed by acetate kinase: LVJ78_06585, LVJ78_10250, LVJ78_10255.
* Acetyl phosphate <=> Acetyl-CoA. Acetyl-CoA + Orthophosphate <=> CoA + Acetyl phosphate (R00230, EC 2.3.1.8). Catalysed by phosphate acetyltransferase: pta (LVJ78_09670).
* (2R)-3-Sulfolactate => 3-Sulfopyruvate. (2R)-3-Sulfolactate + NAD+ <=> 3-Sulfopyruvate + NADH + H+ (R07136, EC 1.1.1.37). Catalysed by malate dehydrogenase: LVJ78_09530.
* L-Serine => 5,10-Methylenetetrahydromethanopterin. L-Serine + 5,6,7,8-Tetrahydromethanopterin <=> 5,10-Methylenetetrahydromethanopterin + Glycine + H2O (R09099, EC 2.1.2.1). Catalysed by glycine hydroxymethyltransferase: LVJ78_06430.
* 2-Phospho-D-glycerate <=> 3-Phospho-D-glycerate (R01518, EC 5.4.2.11). Catalysed by 2,3-bisphosphoglycerate-dependent phosphoglycerate mutase: LVJ78_00365.
* Formate => CO2. Formate + NAD+ <=> H+ + CO2 + NADH (R00519, EC 1.17.1.9). Catalysed by formate dehydrogenase iron-sulfur subunit: fdxH (LVJ78_03930); formate dehydrogenase subunit gamma: LVJ78_03925.
* Pyruvate => Phosphoenolpyruvate. ATP + Pyruvate + H2O <=> AMP + Phosphoenolpyruvate + Orthophosphate (R00199, EC 2.7.9.2). Catalysed by pyruvate, water dikinase: ppsA (LVJ78_06620).
* S-(Hydroxymethyl)glutathione => S-Formylglutathione. S-(Hydroxymethyl)glutathione + NAD+ <=> S-Formylglutathione + NADH + H+ (R06983, EC 1.1.1.284). Catalysed by S-(hydroxymethyl)glutathione dehydrogenase / alcohol dehydrogenase: LVJ78_07115.
* S-Formylglutathione => Formate. S-Formylglutathione + H2O <=> Formate + Glutathione (R00527, EC 3.1.2.12). Catalysed by S-formylglutathione hydrolase: fghA (LVJ78_06790).

Compounds on the reference map, across all species:
CO2; Pyruvate; Acetyl-CoA; Acetate; Oxaloacetate; Glycine; Glyoxylate; Formate; L-Serine; Formaldehyde; Phosphoenolpyruvate; L-Tyrosine; D-Fructose 6-phosphate; Tetrahydrofolate; Glycerone phosphate; D-Glyceraldehyde 3-phosphate; Methanol; 5,10-Methylenetetrahydrofolate; (S)-Malate; Hydroxypyruvate; Glycerone; 3-Phospho-D-glycerate; D-Ribulose 5-phosphate; Methylamine; Acetyl phosphate; D-Xylulose 5-phosphate; CO; D-Glycerate; 2-Oxoadipate; D-Fructose 1,6-bisphosphate; Tyramine; Dimethylamine; Trimethylamine; Sulfoacetaldehyde; 2-Phospho-D-glycerate; Methanofuran; Coenzyme F420; Formylmethanofuran; O-Phospho-L-serine; S-Formylglutathione; N-Methyl-L-glutamate; Reduced coenzyme F420; Trimethylamine N-oxide; 5,6,7,8-Tetrahydromethanopterin; 5-Formyl-5,6,7,8-tetrahydromethanopterin; Methane; 3-Phosphonooxypyruvate; Coenzyme M; 2-(Methylthio)ethanesulfonate; 5,10-Methenyltetrahydromethanopterin; L-Malyl-CoA; 5,10-Methylenetetrahydromethanopterin; 5-Methyl-5,6,7,8-tetrahydromethanopterin; Coenzyme B; 5-Amino-6-(1-D-ribitylamino)uracil; Coenzyme M 7-mercaptoheptanoylthreonine-phosphate heterodisulfide; 3-Sulfopyruvate; D-arabino-Hex-3-ulose 6-phosphate; (2R)-O-Phospho-3-sulfolactate; (2R)-3-Sulfolactate; S-(Hydroxymethyl)glutathione; (R)-(Homo)2-citrate; 2-Oxopimelate; 2-Oxosuberate; 7-Oxoheptanoic acid; 7-Mercaptoheptanoic acid; 7-Mercaptoheptanoylthreonine; (-)-threo-Iso(homo)2-citrate; (R)-(Homo)3-citrate; (-)-threo-Iso(homo)3-citrate; 5-Methyl-H4SPT; Tetrahydrosarcinapterin; Coenzyme F420-3; Coenzyme F420-1; Coenzyme F420-0; 7,8-Didemethyl-8-hydroxy-5-deazariboflavin; (2S)-Lactyl-2-diphospho-5'-guanosine; (2S)-2-Phospholactate; cis-(Homo)2-aconitate; cis-(Homo)3-aconitate; gamma-Glutamyltyramine; (5-Formylfuran-3-yl)methyl phosphate; [5-(Aminomethyl)furan-3-yl]methyl phosphate; [5-(Aminomethyl)furan-3-yl]methyl diphosphate; (4-{4-[2-(gamma-L-Glutamylamino)ethyl]phenoxymethyl}furan-2-yl)methanamine; 5-Amino-5-(4-hydroxybenzyl)-6-(D-ribitylimino)-5,6-dihydrouracil; Dehydro coenzyme F420-0; Enolpyruvoyl-2-diphospho-5'-guanosine

Related pathways:
* Glycolysis / Gluconeogenesis; Pentose phosphate pathway; Glycine, serine and threonine metabolism; Lysine biosynthesis; Glyoxylate and dicarboxylate metabolism; Other carbon fixation pathways; Riboflavin metabolism; Folate biosynthesis; Nitrogen metabolism; Sulfur metabolism
